XMP biosynthesis via de novo pathway in Nautilia profundicola AmH

Class: Purine metabolism. Proteins placed by automatic annotation (unreviewed entries).

Sub-pathway: XMP from IMP
Step 1 of 1: IMP dehydrogenase (EC 1.1.1.205). Genes: guaB (NAMH_0699, B9L902)
  IMP + NAD(+) + H2O = XMP + NADH + H(+) [RHEA:11708]
